Lipid metabolism > glycerolipid metabolism > glycerolipid degradation > triacylglycerol lipase activities > diacyl-/triacylglycerol lipase activities > lipase (LIP)
Arabidopsis thaliana, MapMan bin assignment (MapMan store resource 532)

Identifier: 5.2.10.1.2.2
Parent bin: Lipid metabolism > glycerolipid metabolism > glycerolipid degradation > triacylglycerol lipase activities > diacyl-/triacylglycerol lipase activities

Genes assigned to this bin (2):
- MPL1 (Myzus persicae-induced lipase 1)
- LIP1
